Organism: Zea mays Tzi8
Source: MaizeGDB_E2P2_Tzi8 E2P2 pathway table (computationally predicted pathway/genome database)

Reactions in order:
1. L-tyrosine + 2-oxoglutarate <=> 3-(4-hydroxyphenyl)pyruvate + L-glutamate (EC 2.6.1.1, 2.6.1.57, 2.6.1.5, 2.6.1.27)
   enzyme: aspartate transaminase, encoded by Zm00042ab125240, Zm00042ab125870, Zm00042ab141650, Zm00042ab294800, Zm00042ab296500, Zm00042ab351880, Zm00042ab352220

Genes (7): Zm00042ab125240, Zm00042ab125870, Zm00042ab141650, Zm00042ab294800, Zm00042ab296500, Zm00042ab351880, Zm00042ab352220

Pathway name: 4-hydroxyphenylpyruvate biosynthesis

Identifier: PWY-5886
Synonyms: 4-hydroxyphenylpyruvic acid biosynthesis
Pathway class: Aromatic Compound Biosynthesis
Evidence in the reference record: computational

Summary (from the reference record of this pathway):
The conversion of L-tyrosine to 3-(4-hydroxyphenyl)pyruvate by an aminotransferase is a common reaction, found in most organisms. In some organisms it is part of degradative pathways (as in L-tyrosine degradation I) while in others it is part of biosynthetic pathways (as in plastoquinol-9 biosynthesis I). 3-(4-hydroxyphenyl)pyruvate is an central precursor, which is used for the synthesis of primary metabolites such as plastoquinone-9 and vitamin E, both important quinones found in all oxygenic photosynthetic organisms, as well as secondary metabolites, such as rosmarinate.
